Organism: Neobacillus bataviensis LMG 21833. Proteins placed by automatic annotation (unreviewed entries).

Sub-pathway: FAD from FMN
Step 1 of 1: FAD synthase (EC 2.7.7.2). Genes: BABA_17937 (K6D0A6), BABA_20686 (K6DB87), BABA_25196 (K6DPA4)
  FMN + ATP + H(+) = FAD + diphosphate [RHEA:17237]
Step 1 of 1: FAD synthase (EC 2.7.7.2); riboflavin kinase (EC 2.7.1.26). Genes: BABA_19166 (K6CZJ3)
  FMN + ATP + H(+) = FAD + diphosphate [RHEA:17237]
  riboflavin + ATP = FMN + ADP + H(+) [RHEA:14357]

Pathway: FAD biosynthesis (cofactor biosynthesis) in Neobacillus bataviensis LMG 21833.
